Gut microbiome atlas model msp_0588, a genome-scale metabolic model of unclassified Ruminococcaceae (metagenomic species pangenome msp_0588): subsystems with one or two reactions
The model file names no subsystems; reactions are grouped by the subsystem or pathway that their identifiers have in BiGG, VMH, KEGG or MetaCyc, so a group may be only a fragment of its pathway.

(aminomethyl)phosphonate degradation
- H2O + PPi -> 2 Phosphate + 2 H+ in the cytosol. Pyrophosphate phosphohydrolase (EC 3.6.1.1), no gene assigned.

nylon-6 oligomer degradation
- H2O + N-(6-Aminohexanoyl)-6-aminohexanoate <-> 2 Epsilcapramine in the cytosol. N-(6-Aminohexanoyl)-6-aminohexanoate amidohydrolase (EC 3.5.1.46), no gene assigned.

pyruvate fermentation to acetate and lactate I
- NAD + CoA + Pyruvate -> NADH + CO2 + Acetyl-CoA in the cytosol. pyruvate:NAD+ 2-oxidoreductase (CoA-acetylating) (EC 1.2.4.1, 1.8.1.4, 2.3.1.12, 1.2.1.51), no gene assigned.

superoxide radicals degradation
- 2 O2- -> O2 + H2O2 in the cytosol. Superoxide:superoxide oxidoreductase (EC 1.15.1.1), no gene assigned.

glucose and glucose-1-phosphate degradation
- H2O + Glucose-1-phosphate -> Phosphate + D-Glucose + H+ in the cytosol. D-Glucose-1-phosphate phosphohydrolase (EC 3.1.3.10), no gene assigned.

D-Alanine metabolism
- L-Alanine <-> D-Alanine in the cytosol. L-Alanine racemase (EC 5.1.1.1), no gene assigned.
- ATP + 2 D-Alanine -> ADP + Phosphate + H+ + Ala-Ala in the cytosol. D-AlanineD-Alanine ligase (ADP-forming) (EC 6.3.2.4), no gene assigned.

Synthesis and degradation of ketone bodies
- HMG-CoA <-> Acetyl-CoA + Acetoacetate in the cytosol. (S)-3-Hydroxy-3-methylglutaryl-CoA acetoacetate-lyase (EC 4.1.3.4), no gene assigned.
- Succinyl-CoA + Acetoacetate <-> Succinate + Acetoacetyl-CoA in the cytosol. Succinyl-CoA:3-oxo-acid CoA-transferase (EC 2.8.3.5), no gene assigned.

superpathway of chorismate metabolism
- H2O + GTP -> Formate + H+ + 7,8-Dihydroneopterin 3'-triphosphate in the cytosol. GTP 7,8-8,9-dihydrolase (EC 3.5.4.16), no gene assigned.

Lysine degradation
- L-Lysine + H+ -> CO2 + Cadaverine in the cytosol. L-Lysine carboxy-lyase (EC 4.1.1.18), no gene assigned.
- Glycine + 4-Trimethylammoniobutanal <-> 3-Hydroxy-N6,N6,N6-trimethyl-L-lysine in the cytosol. 5,10-Methylenetetrahydrofolate:glycine hydroxymethyltransferase (EC 2.1.2.1, 4.1.2.-), no gene assigned.

S-methyl-5-thio-alpha-D-ribose 1-phosphate degradation II
- MTTL + O-Acetyl-L-homoserine -> Acetate + L-Methionine + H+ in the cytosol. O-Acetyl-L-homoserine acetate-lyase (adding methanethiol) (EC 2.5.1.49, 4.2.99.10), no gene assigned.

sorbitol biosynthesis II
- D-Glucose + D-Fructose -> Gluconolactone + Sorbitol in the cytosol. D-Glucose:D-fructose oxidoreductase (EC 1.1.99.28), no gene assigned.

beta-alanine biosynthesis II
- ATP + CoA + H+ + Propionate -> PPi + AMP + Propionyl-CoA in the cytosol. Propanoate:CoA ligase (AMP-forming) (EC 6.2.1.17, 6.2.1.1), no gene assigned.

choline-O-sulfate degradation
- H2O + Choline sulfate -> Sulfate + H+ + Choline in the cytosol. Choline sulfate sulfohydrolase (EC 3.1.6.6), no gene assigned.

Carbon fixation in photosynthetic organisms
- D-fructose-6-phosphate + Glyceraldehyde3-phosphate <-> D-Xylulose5-phosphate + D-Erythrose4-phosphate in the cytosol. D-Fructose 6-phosphate:D-glyceraldehyde-3-phosphate glycolaldehyde (EC 2.2.1.1), no gene assigned.
- Sedoheptulose 1,7-bisphosphate <-> Glycerone-phosphate + D-Erythrose4-phosphate in the cytosol. Sedoheptulose 1,7-bisphosphate D-glyceraldehyde-3-phosphate-lyase (EC 4.1.2.13), no gene assigned.

succinoglycan biosynthesis
- UDP-galactose + Undecaprenylphosphate <-> UMP + alpha-D-Galactosyl-diphosphoundecaprenol in the cytosol. UDP galactose:undecaprenyl-phosphate galactose phosphotransferase (EC 2.7.8.6), no gene assigned.

D-arabinose degradation II
- D-Arabinose <-> D-Ribulose in the cytosol. D-Arabinose ketol-isomerase (EC 5.3.1.3), no gene assigned.

sedoheptulose bisphosphate bypass
- ATP + Sedoheptulose7-phosphate -> ADP + Sedoheptulose 1,7-bisphosphate in the cytosol. ATP:Sedoheptulose 7-phosphate 1-phosphotransferase (EC 2.7.1.11), no gene assigned.

L-lysine biosynthesis I
- Pyruvate + L-Aspartate4-semialdehyde -> 2 H2O + H+ + Dihydrodipicolinate in the cytosol. L-Aspartate-4-semialdehyde hydro-lyase (adding pyruvate and (EC 4.2.1.52), no gene assigned.

Cyanoamino acid metabolism
- H2O + (R)-Amygdalin -> D-Glucose + (R)-Prunasin in the cytosol. amygdalin beta-glucosidase (EC 3.2.1.117), no gene assigned.
- H2O + (R)-Prunasin -> D-Glucose + Mandelonitrile in the cytosol. (R)-Prunasin beta-D-glucohydrolase (EC 3.2.1.118), no gene assigned.

Tyrosine metabolism
- ATP + CoA + H+ + 4-Hydroxyphenylacetate -> PPi + AMP + 4-Hydroxyphenylacetyl-CoA in the cytosol. 4-Hydroxyphenylacetate:CoA ligase (AMP-forming) (EC 6.2.1.30, 6.2.1.-), no gene assigned.
- NADH + H+ + 3,4-Dihydroxymandelaldehyde -> NAD + 3,4-Dihydroxyphenylethyleneglycol in the cytosol. 3,4-Dihydroxyphenylethyleneglycol:NAD+ oxidoreductase (EC 1.1.1.1), no gene assigned.

Aminobenzoate degradation
- H2O + 4-Nitrophenyl phosphate -> Phosphate + H+ + PNP in the cytosol. 4-Nitrophenyl phosphate phosphohydrolase (EC 3.1.3.1, 3.1.3.2, 3.1.3.41), no gene assigned.
- NADPH + H+ + Chinone -> NADP + Quinol in the cytosol. NADPH:p-benzoquinone oxidoreductase (EC 1.6.5.6, 1.6.5.2), no gene assigned.

methylglyoxal degradation VI
- NADH + H+ + D-Lactaldehyde -> NAD + (R)-1,2-Propanediol in the cytosol. (R)-Propane-1,2-diol:NAD+ oxidoreductase (EC 1.1.1.77), no gene assigned.

Tryptophan metabolism
- H2O + Indole-3-acetamide -> NH3 + Indoleacetate in the cytosol. Indole-3-acetamide amidohydrolase (EC 3.5.1.4), no gene assigned.

Benzoate degradation
- H+ + 4-Carboxymuconolactone <-> CO2 + 3-oxoadipate-enol-lactone in the cytosol. 4-Carboxymuconolactone carboxy-lyase (EC 4.1.1.44), no gene assigned.

D-Arginine and D-ornithine metabolism
- H2O + NADP + 2,4-Diaminopentanoate <-> NADPH + NH3 + H+ + 2-Amino-4-oxopentanoate in the cytosol. D-threo-2,4-diaminopentanoate:NADP+ oxidoreductase(phosphorylating) (EC 1.2.1.12, 1.4.1.12), no gene assigned.

Lipopolysaccharide biosynthesis
- ATP + Lipid A disaccharide -> ADP + Lipid IV(A) in the cytosol. ATP:2,3,2',3'-tetrakis(3-hydroxytetradecanoyl)-D-glucosaminyl-beta- (EC 2.7.1.130), no gene assigned.

lactose degradation II
- H2O + 3-Ketolactose -> beta-D-Glucose + 3-Keto-beta-D-galactose in the cytosol. 3-Ketolactose galactohydrolase (EC 3.2.1.23), no gene assigned.

Selenocompound metabolism
- H2O + Selenocystathionine -> NH3 + Pyruvate + Selenohomocysteine in the cytosol. Selenocystathionine L-homocysteine-lyase (deaminating) (EC 4.4.1.8), no gene assigned.
- 3 NADPH + 3 H+ + Selenite -> 3 H2O + 3 NADP + Selenide in the cytosol. Hydrogen selenide:NADP+ oxidoreductase (EC 1.8.1.-), no gene assigned.

Phenylpropanoid biosynthesis
- H2O + beta-D-Glucosyl-2-coumarinate -> D-Glucose + 2-Coumarinate in the cytosol. beta-D-Glucosyl-2-coumarinate glucohydrolase (EC 3.2.1.21), no gene assigned.

Caprolactam degradation
- NADPH + H+ + 6-Oxohexanoate -> NADP + 6-Hydroxyhexanoate in the cytosol. 6-Hydroxyhexanoate:NADP+ oxidoreductase (EC 1.1.1.2), no gene assigned.

Polycyclic aromatic hydrocarbon degradation
- NAD + Phthalate-4,5-cis-dihydrodiol -> NADH + H+ + 4,5-Dihydroxyphthalate in the cytosol. cis-4,5-dihydroxycyclohexa-1(6),2-diene-1,2-dicarboxylate:NAD+ (EC 1.3.1.64), no gene assigned.

Chlorocyclohexane and chlorobenzene degradation
- H2O + Chloroacetic acid <-> H+ + Cl- + Glycolate in the cytosol. Chloroacetic acid halidohydrolase (EC 3.8.1.2, 3.8.1.3), no gene assigned.

Butirosin and neomycin biosynthesis
- NADH + FMN + H+ -> NAD + FMNH2 in the cytosol. FMNH2:NAD+ oxidoreductase (EC 1.5.1.29), no gene assigned.
- NADPH + FMN + H+ -> NADP + FMNH2 in the cytosol. FMNH2:NADP+ oxidoreductase (EC 1.5.1.29), no gene assigned.

Biosynthesis of ansamycins
- ribose-5-phosphate + Aminofructose 6-phosphate -> Sedoheptulose7-phosphate + Iminoerythrose 4-phosphate in the cytosol. sedoheptulose-7-phosphate:D-glyceraldehyde-3-phosphate (EC 2.2.1.1), no gene assigned.
- NADH + H+ + UDP-3-ketoglucose -> NAD + UDP-glucose in the cytosol. rxn04447, no gene assigned.

Naphthalene degradation
- NADH + H+ + 1-Naphthaldehyde -> NAD + 1-Naphthalenemethanol in the cytosol. alcohol:NAD+ oxidoreductase (EC 1.1.1.1), no gene assigned.
- NADH + H+ + 2-Naphthaldehyde -> NAD + (2-Naphthyl)methanol in the cytosol. alcohol:NAD+ oxidoreductase (EC 1.1.1.1), no gene assigned.

Fatty Acid Degradation
- NADH + H+ + RCHO -> NAD + 1-Alcohol in the cytosol. primary_alcohol:NAD+ oxidoreductase (EC 1.1.1.1, 1.1.1.71), no gene assigned.
- NAD + Reduced rubredoxin <-> NADH + H+ + Oxidized rubredoxin in the cytosol. Rubredoxin:NAD+ oxidoreductase (EC 1.18.1.1, 1.18.1.4), no gene assigned.

S-adenosyl-L-methionine cycle I
- S-Ribosylhomocysteine -> Homocysteine + 4-5-dihydroxy-2-3-pentanedione in the cytosol. S-(5-deoxy-D-ribos-5-yl)-L-homocysteine homocysteine-lyase (EC 4.4.1.21), no gene assigned.

Ether lipid metabolism
- Acyl-CoA + 1-Alkyl-sn-glycero-3-phosphate -> CoA + 2-Acyl-1-alkyl-sn-glycero-3-phosphate in the cytosol. Acetyl-CoA:1-alkyl-sn-glycero-3-phosphate 2-O-acetyltransferase (EC 2.3.1.51), no gene assigned.

Penicillin and cephalosporin biosynthesis
- H2O + Penam -> H+ + Penicilloic acid in the cytosol. Penicillin hydrolase (EC 3.5.2.6), no gene assigned.

UREA CYCLE
- 2 ATP + NH3 + H2CO3 -> 2 ADP + Phosphate + H+ + Carbamoylphosphate in the cytosol. rxn07456 (EC 6.3.5.5), no gene assigned.

vancomycin resistance I
- H2O + Ala-Ala <-> 2 D-Alanine in the cytosol. D-Ala-D-Ala dipeptidase (EC 3.4.13.22, 3.4.17.14), no gene assigned.

Ascorbate and aldarate metabolism
- H2O + L-Galactose 1-phosphate -> Phosphate + H+ + L-Galactose in the cytosol. rxn07489 (EC 3.1.3.-), no gene assigned.
- NAD + L-Galactose <-> NADH + H+ + L-Galactono-1,4-lactone in the cytosol. rxn07490 (EC 1.1.1.122), no gene assigned.

Biosynthesis of unsaturated fatty acids
- NADPH + H+ + 3-Oxostearoyl-CoA -> NADP + 3-Hydroxystearoyl-CoA in the cytosol. rxn07573 (EC 1.1.1.-), no gene assigned.

spermine and spermidine degradation I
- Acetyl-CoA + Spermidine -> CoA + H+ + N1-Acetylspermidine in the cytosol. Spermidine acetyltransferase (EC 2.3.1.57), no gene assigned.

superpathway of phospholipid biosynthesis I (bacteria)
- Glycerol-3-phosphate + strcoa -> CoA + 1-octadecanoyl-sn-glycerol 3-phosphate in the cytosol. stearoyl-glycerol-3-phosphate O-acyltransferase (EC 2.3.1.15), no gene assigned.

Flavone and flavonol biosynthesis
- H2O + Luteolin 7-O-[beta-D-glucuronosyl-(1->2)-beta-D-glucuronide]-4'-O-beta-D- glucuronide -> Glucuronate + Luteolin 7-O-beta-D-diglucuronide in the cytosol. beta-D-glucuronoside glucuronosohydrolase (EC 3.2.1.31), no gene assigned.

1,5-anhydrofructose degradation
- NADPH + H+ + 1,5-Anhydro-D-fructose -> NADP + 1,5-Anhydro-D-mannitol in the cytosol. 1,5-anhydro-D-mannitol:NADP+ oxidoreductase (EC 1.1.1.292), no gene assigned.

Retinol metabolism
- Retinol + Lecithin <-> 3-Lysolecithin + Retinyl ester in the cytosol. phosphatidylcholine:retinol O-acyltransferase (EC 2.3.1.135), no gene assigned.
- 11-cis-Retinol + Palmitoylphosphatidylcholine <-> 11-cis-Retinyl palmitate + 3-Lysolecithin in the cytosol. phosphatidylcholine:retinol O-acyltransferase (EC 2.3.1.135), no gene assigned.

Chloroalkane and chloroalkene degradation
- NAD + trans-3-Chloro-2-propene-1-ol <-> NADH + H+ + 3-Chloroallyl aldehyde in the cytosol. trans-3-Chloro-2-propene-1-ol:NAD+ oxidoreductase (EC 1.1.1.1), no gene assigned.
- NAD + cis-3-Chloro-2-propene-1-ol <-> NADH + H+ + cis-3-Chloroallyl aldehyde in the cytosol. cis-3-Chloro-2-propene-1-ol:NAD+ oxidoreductase (EC 1.1.1.1), no gene assigned.

ketogluconate metabolism
- NADP + L-Sorbosonate <-> NADPH + H+ + 2,5-diketo-D-gluconate in the cytosol. 2-dehydro-L-idonate:NADP+ 5-oxidoreductase (EC 1.1.1.274), no gene assigned.

Polyketide sugar unit biosynthesis
- NADPH + H+ + dTDP-3,4-dioxo-2,6-dideoxy-D-glucose <-> NADP + dTDP-4-oxo-2,6-dideoxy-D-glucose in the cytosol. dTDP-4-oxo-2,6-dideoxy-D-glucose:NADP+ 3-oxidoreductase (EC 1.1.1.-), no gene assigned.

ATP biosynthesis
- ADP [cytosol] + Phosphate [cytosol] + 4 H+ [extracellularC] -> H2O [cytosol] + ATP [cytosol] + 3 H+ [cytosol]. ATP synthase (four protons for one ATP) (periplasm) (EC 3.6.3.14, 7.1.2.2), no gene assigned.

L-leucine degradation I
- ADP + Phosphate + Isovaleryl-CoA -> ATP + CoA + Isovaleric acid in the cytosol. 4-Methyl-2-oxopentanoate:NAD+ oxidoreductase (EC 1.2.1.25), no gene assigned.